MapMan bin: Phytohormone action > strigolactone > biosynthesis > monooxygenase (MAX1)
Species: Magnolia biondii
Database: MapMan bin assignment (PLAZA 5.0)
Identifier: 11.9.1.4
Parent bin: Phytohormone action > strigolactone > biosynthesis

Genes assigned to this bin (1):
- MBI04_g36909_MAGBIO
